Starch and sucrose metabolism - Nosocomiicoccus ampullae
KEGG pathway namp00500
Organism: Nosocomiicoccus ampullae (Prokaryotes > Bacteria > Bacilli > Nosocomiicoccus)
Derived from the reference map by orthology, which does not show that the pathway is active here.
Class: Metabolism > Carbohydrate metabolism

## Reactions
* Sucrose => D-Glucose + D-Fructose. Sucrose + H2O <=> D-Fructose + D-Glucose (R00801, EC 3.2.1.26). Catalysed by beta-fructofuranosidase: KPF49_06375.
* Sucrose 6-phosphate => D-Fructose + D-Glucose 6-phosphate. Sucrose 6-phosphate + H2O <=> D-Fructose + D-Glucose 6-phosphate (R03921, EC 3.2.1.26). Catalysed by beta-fructofuranosidase: KPF49_06375.
